Organism: Allium sativum
Source: MapMan bin assignment (PLAZA 5.0)

Genes assigned to this bin (9):
Asa1G04587, Asa2G02487, Asa2G04950, Asa3G00972, Asa3G02250, Asa3G03733, Asa5G01407, Asa7G00341, Asa7G00342

MapMan bin: Protein biosynthesis > ribosome biogenesis > large ribosomal subunit (LSU) > LSU proteome > component RPP1
Identifier: 17.1.2.1.46
Parent bin: Protein biosynthesis > ribosome biogenesis > large ribosomal subunit (LSU) > LSU proteome
